Pathway: Valine, leucine and isoleucine biosynthesis - Prevotella intermedia
KEGG pathway pit00290
Organism: Prevotella intermedia (Prokaryotes > Bacteria > Bacteroidota > Prevotella)
Projected from a reference pathway through KEGG orthologs, so not all of it need apply to this organism.
Class: Metabolism > Amino acid metabolism

## Reactions
  3-Methyl-2-oxobutanoic acid => L-Valine. L-Valine + 2-Oxoglutarate <=> 3-Methyl-2-oxobutanoic acid + L-Glutamate (R01214, EC 2.6.1.42). Catalysed by branched-chain amino acid aminotransferase: ilvE (PIN17_A1339).
  (S)-3-Methyl-2-oxopentanoic acid => L-Isoleucine. L-Isoleucine + 2-Oxoglutarate <=> (S)-3-Methyl-2-oxopentanoic acid + L-Glutamate (R02199, EC 2.6.1.42). Catalysed by branched-chain amino acid aminotransferase: ilvE.
  L-Leucine <=> 4-Methyl-2-oxopentanoate. L-Leucine + 2-Oxoglutarate <=> 4-Methyl-2-oxopentanoate + L-Glutamate (R01090, EC 2.6.1.42). Catalysed by branched-chain amino acid aminotransferase: ilvE.
